Pathway: Pyrimidine metabolism - Pseudomonas mediterranea
KEGG pathway pmed00240
Organism: Pseudomonas mediterranea (Prokaryotes > Bacteria > other Gammaproteobacteria > Pseudomonas)
Genes are placed on KEGG's reference pathway by orthology. The organism may not use every step.
Class: Metabolism > Nucleotide metabolism

## Pyrimidine degradation, uracil => beta-alanine, thymine => 3-aminoisobutanoate (module M00046, complete in this genome)
1) Uracil <=> 5,6-Dihydrouracil. 5,6-Dihydrouracil + NAD+ <=> Uracil + NADH + H+ (R00977, EC 1.3.1.1). Catalysed by dihydropyrimidine dehydrogenase (NAD+) subunit PreT: E3Z27_16715; dihydropyrimidine dehydrogenase (NAD+) subunit PreA: preA (E3Z27_16720).
2) 5,6-Dihydrouracil <=> 3-Ureidopropionate. 5,6-Dihydrouracil + H2O <=> 3-Ureidopropionate (R02269, EC 3.5.2.2). Catalysed by dihydropyrimidinase: hydA (E3Z27_16710).
3) 3-Ureidopropionate => beta-Alanine. 3-Ureidopropionate + H2O <=> beta-Alanine + CO2 + Ammonia (R00905, EC 3.5.1.6). Catalysed by beta-ureidopropionase / N-carbamoyl-L-amino-acid hydrolase: E3Z27_10100, E3Z27_16700.
4) New starting compound: Thymine <=> (R)-5,6-Dihydrothymine. (R)-5,6-Dihydrothymine + NAD+ <=> Thymine + NADH + H+ (R11026, EC 1.3.1.1). Catalysed by dihydropyrimidine dehydrogenase (NAD+) subunit PreT: E3Z27_16715; dihydropyrimidine dehydrogenase (NAD+) subunit PreA: preA.
5) (R)-5,6-Dihydrothymine <=> (R)-3-Ureidoisobutyrate. (R)-5,6-Dihydrothymine + H2O <=> (R)-3-Ureidoisobutyrate (R03055, EC 3.5.2.2). Catalysed by dihydropyrimidinase: hydA.
6) (R)-3-Ureidoisobutyrate => (R)-3-Amino-2-methylpropanoate. (R)-3-Ureidoisobutyrate + H2O <=> (R)-3-Amino-2-methylpropanoate + CO2 + Ammonia (R04666, EC 3.5.1.6). Catalysed by beta-ureidopropionase / N-carbamoyl-L-amino-acid hydrolase: E3Z27_10100, E3Z27_16700.

## Pyrimidine deoxyribonucleotide biosynthesis, UDP => dTTP (module M00938, complete in this genome)
1) UDP => dUDP. dUDP + Thioredoxin disulfide + H2O <=> Thioredoxin + UDP (R02018, EC 1.17.4.1). Catalysed by ribonucleoside-diphosphate reductase alpha chain: E3Z27_21515; ribonucleoside-diphosphate reductase beta chain: E3Z27_21780.
2) dUDP <=> dUTP. ATP + dUDP <=> ADP + dUTP (R02331, EC 2.7.4.6). Catalysed by nucleoside-diphosphate kinase: E3Z27_04955.
3) dUTP => dUMP. dUTP + H2O <=> dUMP + Diphosphate (R02100, EC 3.6.1.23). Catalysed by dUTP diphosphatase: E3Z27_27500.
4) dUMP => dTMP. dUMP + 5,10-Methylenetetrahydrofolate <=> Dihydrofolate + dTMP (R02101, EC 2.1.1.45). Catalysed by thymidylate synthase: E3Z27_01125.
5) dTMP => dTDP. ATP + dTMP <=> ADP + dTDP (R02094, EC 2.7.4.9). Catalysed by dTMP kinase: E3Z27_19675.
6) dTDP <=> dTTP. ATP + dTDP <=> ADP + dTTP (R02093, EC 2.7.4.6). Catalysed by nucleoside-diphosphate kinase: E3Z27_04955.

## Deoxyribonucleotide biosynthesis, ADP/GDP/CDP/UDP => dATP/dGTP/dCTP/dUTP (module M00053, complete in this genome)
1) ADP => dADP. dADP + Thioredoxin disulfide + H2O <=> Thioredoxin + ADP (R02017, EC 1.17.4.1). Catalysed by ribonucleoside-diphosphate reductase alpha chain: E3Z27_21515; ribonucleoside-diphosphate reductase beta chain: E3Z27_21780.
2) dADP => dATP. ATP + dADP <=> ADP + dATP (R01137, EC 2.7.4.6). Catalysed by nucleoside-diphosphate kinase: E3Z27_04955.
3) New starting compound: GDP => dGDP. dGDP + Thioredoxin disulfide + H2O <=> GDP + Thioredoxin (R02019, EC 1.17.4.1). Catalysed by ribonucleoside-diphosphate reductase alpha chain: E3Z27_21515; ribonucleoside-diphosphate reductase beta chain: E3Z27_21780.
4) dGDP => dGTP. ATP + dGDP <=> ADP + dGTP (R01857, EC 2.7.4.6). Catalysed by nucleoside-diphosphate kinase: E3Z27_04955.
5) New starting compound: CDP => dCDP. dCDP + Thioredoxin disulfide + H2O <=> Thioredoxin + CDP (R02024, EC 1.17.4.1). Catalysed by ribonucleoside-diphosphate reductase alpha chain: E3Z27_21515; ribonucleoside-diphosphate reductase beta chain: E3Z27_21780.
6) dCDP <=> dCTP. ATP + dCDP <=> ADP + dCTP (R02326, EC 2.7.4.6). Catalysed by nucleoside-diphosphate kinase: E3Z27_04955.
7) New starting compound: UDP => dUDP. Reaction R02018 (E3Z27_21515, E3Z27_21780), as in step 1 of module M00938.
8) dUDP <=> dUTP. Reaction R02331 (E3Z27_04955), as in step 2 of module M00938.

## De novo pyrimidine biosynthesis, glutamine (+ PRPP) => UMP (module M00051, partly present)
1) L-Glutamine => Carbamoyl phosphate. 2 ATP + L-Glutamine + HCO3- + H2O <=> 2 ADP + Orthophosphate + L-Glutamate + Carbamoyl phosphate (R00575, EC 6.3.5.5). Catalysed by carbamoyl-phosphate synthase large subunit: carB (E3Z27_03775); carbamoyl-phosphate synthase small subunit: carA (E3Z27_03770).
2) Carbamoyl phosphate => N-Carbamoyl-L-aspartate. Carbamoyl phosphate + L-Aspartate <=> Orthophosphate + N-Carbamoyl-L-aspartate (R01397, EC 2.1.3.2). Catalysed by aspartate carbamoyltransferase catalytic subunit: E3Z27_26580.
3) N-Carbamoyl-L-aspartate <=> (S)-Dihydroorotate. (S)-Dihydroorotate + H2O <=> N-Carbamoyl-L-aspartate (R01993, EC 3.5.2.3). Catalysed by dihydroorotase: pyrC (E3Z27_22075), E3Z27_26585.
4) (S)-Dihydroorotate <=> Orotate. (S)-Dihydroorotate + Quinone <=> Orotate + Hydroquinone (R01868, EC 1.3.5.2). Catalysed by dihydroorotate dehydrogenase: E3Z27_08990.
5) Orotate + 5-Phospho-alpha-D-ribose 1-diphosphate <=> Orotidine 5'-phosphate. Orotidine 5'-phosphate + Diphosphate <=> Orotate + 5-Phospho-alpha-D-ribose 1-diphosphate (R01870, EC 2.4.2.10). Catalysed by orotate phosphoribosyltransferase: pyrE (E3Z27_27515).
6) Orotidine 5'-phosphate => UMP. Orotidine 5'-phosphate <=> UMP + CO2 (R00965, EC 4.1.1.23). Catalysed by orotidine-5'-phosphate decarboxylase: pyrF (E3Z27_19975).

## Pyrimidine ribonucleotide biosynthesis, UMP => UDP/UTP,CDP/CTP (module M00052, partly present)
1) UMP <=> UDP. ATP + UMP <=> ADP + UDP (R00158, EC 2.7.4.22). Catalysed by uridylate kinase: pyrH (E3Z27_05580).
2) UDP <=> UTP. ATP + UDP <=> ADP + UTP (R00156, EC 2.7.4.6). Catalysed by nucleoside-diphosphate kinase: E3Z27_04955.
3) UTP => CTP. Reaction R00571 or R00573. No gene is listed for this step.
4) CTP <=> CDP. ATP + CDP <=> ADP + CTP (R00570, EC 2.7.4.6). Catalysed by nucleoside-diphosphate kinase: E3Z27_04955.

## Further reactions
* (Z)-3-Peroxyaminoacrylate <=> Aminoacrylate (R09982). Catalysed by aminoacrylate peracid reductase: E3Z27_20640, E3Z27_20815.
* 3-Oxopropanoate => 3-Hydroxypropanoate. 3-Hydroxypropanoate + NADP+ <=> 3-Oxopropanoate + NADPH + H+ (R09289, EC 1.1.1.-). Catalysed by 3-hydroxy acid dehydrogenase / malonic semialdehyde reductase: E3Z27_02850.
* Uracil => UMP. UMP + Diphosphate <=> Uracil + 5-Phospho-alpha-D-ribose 1-diphosphate (R00966, EC 2.4.2.9). Catalysed by uracil phosphoribosyltransferase: E3Z27_23570; pyrimidine operon attenuation protein / uracil phosphoribosyltransferase: pyrR (E3Z27_26575).
* UMP => Uridine. UMP + H2O <=> Uridine + Orthophosphate (R00963, EC 3.1.3.5). Catalysed by 5'-nucleotidase: E3Z27_08595; 5'/3'-nucleotidase: surE (E3Z27_05710).
* UMP => Uracil. UMP + H2O <=> Uracil + D-Ribose 5-phosphate (R12955, EC 3.2.2.10). Catalysed by pyrimidine/purine-5'-nucleotide nucleosidase: E3Z27_17070.
* Uridine <=> Uracil. Uridine + Orthophosphate <=> Uracil + alpha-D-Ribose 1-phosphate (R01876, EC 2.4.2.2). Catalysed by purine/pyrimidine-nucleoside phosphorylase: E3Z27_08845.
* dUMP => dUDP. ATP + dUMP <=> ADP + dUDP (R02098, EC 2.7.4.9). Catalysed by dTMP kinase: E3Z27_19675.
* dUMP => Deoxyuridine. dUMP + H2O <=> Deoxyuridine + Orthophosphate (R02102, EC 3.1.3.5). Catalysed by 5'-nucleotidase: E3Z27_08595; 5'/3'-nucleotidase: surE.
* dTMP => Thymidine. dTMP + H2O <=> Thymidine + Orthophosphate (R01569, EC 3.1.3.5). Catalysed by 5'-nucleotidase: E3Z27_08595; 5'/3'-nucleotidase: surE.
* dTMP => Thymine. dTMP + H2O <=> Thymine + 2-Deoxy-D-ribose 1-phosphate (R12956, EC 3.2.2.10). Catalysed by pyrimidine/purine-5'-nucleotide nucleosidase: E3Z27_17070.
* Thymidine <=> Thymine + 2-Deoxy-D-ribose 1-phosphate. Thymidine + Orthophosphate <=> Thymine + 2-Deoxy-D-ribose 1-phosphate (R01570, EC 2.4.2.2). Catalysed by purine/pyrimidine-nucleoside phosphorylase: E3Z27_08845.
* dTTP => dTMP. dTTP + H2O <=> dTMP + Diphosphate (R11323, EC 3.6.1.9, 3.6.1.-). Catalysed by nucleoside triphosphate diphosphatase: mazG (E3Z27_21330); nucleoside triphosphate pyrophosphatase: E3Z27_04145.
* UTP => UMP. UTP + H2O <=> UMP + Diphosphate (R00662, EC 3.6.1.9, 3.6.1.-). Catalysed by nucleoside triphosphate diphosphatase: mazG; nucleoside triphosphate pyrophosphatase: E3Z27_04145; UTP pyrophosphatase: E3Z27_26280.
* UTP => dUTP. UTP + Formate <=> dUTP + CO2 + H2O (R11635, EC 1.1.98.6). Catalysed by ribonucleoside-triphosphate reductase (formate): E3Z27_15715.
* CTP => CMP. CTP + H2O <=> CMP + Diphosphate (R00515, EC 3.6.1.9, 3.6.1.-). Catalysed by nucleoside triphosphate diphosphatase: mazG; nucleoside triphosphate pyrophosphatase: E3Z27_04145.
* CMP => Cytosine. CMP + H2O <=> Cytosine + D-Ribose 5-phosphate (R00510, EC 3.2.2.10). Catalysed by pyrimidine/purine-5'-nucleotide nucleosidase: E3Z27_17070.
* Cytosine => Uracil. Cytosine + H2O <=> Uracil + Ammonia (R00974, EC 3.5.4.1). Catalysed by cytosine/creatinine deaminase: codA (E3Z27_19070).
* Cytosine <=> Cytidine. Cytidine + Orthophosphate <=> Cytosine + alpha-D-Ribose 1-phosphate (R02296, EC 2.4.2.2). Catalysed by purine/pyrimidine-nucleoside phosphorylase: E3Z27_08845.
* CMP => Cytidine. CMP + H2O <=> Cytidine + Orthophosphate (R00511, EC 3.1.3.5). Catalysed by 5'-nucleotidase: E3Z27_08595; 5'/3'-nucleotidase: surE.
* CMP <=> CDP. ATP + CMP <=> ADP + CDP (R00512, EC 2.7.4.25). Catalysed by CMP/dCMP kinase: E3Z27_08270.
* dCMP => Deoxycytidine. dCMP + H2O <=> Deoxycytidine + Orthophosphate (R01664, EC 3.1.3.5). Catalysed by 5'-nucleotidase: E3Z27_08595; 5'/3'-nucleotidase: surE.
* dCMP <=> dCDP. ATP + dCMP <=> ADP + dCDP (R01665, EC 2.7.4.25). Catalysed by CMP/dCMP kinase: E3Z27_08270.
* 2'-Deoxy-5-hydroxymethylcytidine-5'-diphosphate => 2'-Deoxy-5-hydroxymethylcytidine-5'-triphosphate. 2'-Deoxy-5-hydroxymethylcytidine-5'-diphosphate + ATP <=> 2'-Deoxy-5-hydroxymethylcytidine-5'-triphosphate + ADP (R00139, EC 2.7.4.6). Catalysed by nucleoside-diphosphate kinase: E3Z27_04955.
* dCTP => dUTP. dCTP + H2O <=> dUTP + Ammonia (R02325, EC 3.5.4.13). Catalysed by dCTP deaminase: E3Z27_06085.
* CTP => dCTP. CTP + Formate <=> dCTP + CO2 + H2O (R11636, EC 1.1.98.6). Catalysed by ribonucleoside-triphosphate reductase (formate): E3Z27_15715.
* 5-Methylcytosine => Thymine. 5-Methylcytosine + H2O <=> Thymine + Ammonia (R01411, EC 3.5.4.1). Catalysed by cytosine/creatinine deaminase: codA.
* 3'-UMP => Uridine. 3'-UMP + H2O <=> Uridine + Orthophosphate (R01877, EC 3.1.3.6). Catalysed by 5'/3'-nucleotidase: surE.
* 3'-CMP => Cytidine. 3'-CMP + H2O <=> Cytidine + Orthophosphate (R02370, EC 3.1.3.6). Catalysed by 5'/3'-nucleotidase: surE.

## Modules complete in this genome
* Pyrimidine degradation, uracil => beta-alanine, thymine => 3-aminoisobutanoate (M00046)
* Deoxyribonucleotide biosynthesis, ADP/GDP/CDP/UDP => dATP/dGTP/dCTP/dUTP (M00053)
* Pyrimidine deoxyribonucleotide biosynthesis, UDP => dTTP (M00938)
